Pathway: Vancomycin resistance - Pseudomonas germanica
KEGG pathway pgf01502
Organism: Pseudomonas germanica (Prokaryotes > Bacteria > other Gammaproteobacteria > Pseudomonas)
Projected from a reference pathway through KEGG orthologs, so not all of it need apply to this organism.
Only part of this genome's gene assignments is listed here.
Class: Human Diseases > Drug resistance: antimicrobial

Genes:
* J0G10_25620: phospho-N-acetylmuramoyl-pentapeptide-transferase [K01000; EC 2.7.8.13]
* alr (J0G10_00030): alanine racemase [K01775; EC 5.1.1.1]
* J0G10_25595: D-alanine--D-alanine ligase [K01921; EC 6.3.2.4]
* murG (J0G10_25605): UDP-N-acetylglucosamine--N-acetylmuramyl-(pentapeptide) pyrophosphoryl-undecaprenol N-acetylglucosamine transferase [K02563; EC 2.4.1.227]
